L-proline biosynthesis in Mesorhizobium hungaricum

Class: Amino-acid biosynthesis. Proteins placed by automatic annotation (unreviewed entries).

Sub-pathway: L-glutamate 5-semialdehyde from L-glutamate
Step 1 of 2: glutamate 5-kinase (EC 2.7.2.11). Genes: proB (QV13_27975, A0A1C2DF25)
  L-glutamate + ATP = L-glutamyl 5-phosphate + ADP [RHEA:14877]
Step 2 of 2: glutamate-5-semialdehyde dehydrogenase (EC 1.2.1.41). Genes: proA (QV13_27980, A0A1C2DF02)
  L-glutamate 5-semialdehyde + phosphate + NADP(+) = L-glutamyl 5-phosphate + NADPH + H(+) [RHEA:19541]

Sub-pathway: L-proline from L-glutamate 5-semialdehyde
Step 1 of 1: pyrroline-5-carboxylate reductase (EC 1.5.1.2). Genes: proC (QV13_22350, A0A1C2DFY1)
  L-proline + NAD(+) = (S)-1-pyrroline-5-carboxylate + NADH + 2 H(+) [RHEA:14105]
  L-proline + NADP(+) = (S)-1-pyrroline-5-carboxylate + NADPH + 2 H(+) [RHEA:14109]
